Benzoate degradation in Acidiluteibacter ferrifornacis
Subsystem of 2692424.3 (emmamglass/ProbioticsAndWomensHealth), a genome-scale metabolic model of Acidiluteibacter ferrifornacis. It holds 7 reactions and 9 genes.
The model file names no subsystems; reactions are grouped by the subsystem or pathway that their identifiers have in BiGG, VMH, KEGG or MetaCyc, so a group may be only a fragment of its pathway.
Gene identifiers with a prefix, such as pact:CA264_17995, appear to be sequence matches in KEGG and can belong to other species.

1. 2-Hydroxymuconate semialdehyde:NAD+ 6-oxidoreductase (rxn01993_c), EC 1.2.1.32, 1.2.1.85
   2-Hydroxymuconic semialdehyde + H2O + NAD <=> 2-Hydroxymuconate + NADH + 2 H+  (cytosol)
   Genes: pact:CA264_17995

2. 4-Carboxymuconolactone carboxy-lyase (rxn02483_c), EC 4.1.1.44
   4-Carboxymuconolactone + H+ => 3-oxoadipate-enol-lactone + CO2  (cytosol)
   Genes: gsu:GSU1313 or mth:MTH_234

3. 4-Carboxymethylbut-3-en-4-olide enol-lactonohydrolase (rxn02144_c), EC 3.1.1.24
   3-oxoadipate-enol-lactone + H2O <=> 3-Oxoadipate + H+  (cytosol)
   Genes: pdr:H681_16870 or mhk:DFR87_07875

4. 3-hydroxypimeloyl-CoA:NAD+ oxidoreductase (rxn03617_c), EC 1.1.1.259
   3-Hydroxypimelyl-CoA + NAD <=> 3-Ketopimelyl-CoA + NADH + H+  (cytosol)
   Genes: flu:CHH17_03085

5. dicarboxylate 3oxoacyl-coa thiolase (c7:0) (rxn03866_c), EC 2.3.1.-
   3-Ketopimelyl-CoA + CoA <=> Acetyl-CoA + Glutaryl-CoA  (cytosol)
   Genes: sdj:NCTC13534_04903

6. 2-Hydroxy-4-oxobutane-1,2,4-tricarboxylate 2,3-hydro-lyase (rxn03089_c), EC 4.2.1.83
   4-Carboxy-4-hydroxy-2-oxoadipate <=> 4-Oxalomesaconate + H2O  (cytosol)
   Genes: coh:EAV92_08655

7. (S)-3-Hydroxybutanoyl-CoA:NADP+ oxidoreductase (rxn34632_c), EC 1.1.1.157
   NADPH + H+ + Acetoacetyl-CoA <=> NADP + (S)-3-Hydroxybutyryl-CoA  (cytosol)
   Genes: flu:CHH17_05515

Genes: pact:CA264_17995, gsu:GSU1313, mth:MTH_234, sdj:NCTC13534_04903, flu:CHH17_03085, pdr:H681_16870, mhk:DFR87_07875, coh:EAV92_08655, flu:CHH17_05515